Organism: Lolium perenne
Source: MapMan bin assignment (PLAZA 5.0)

Genes assigned to this bin (1):
- V3.Lp_chr6_0G9980

MapMan bin: Photosynthesis > photophosphorylation > photosystem II > repair and reassembly cycle > photoprotective factor (MPH1)
Identifier: 1.1.1.4.5
Parent bin: Photosynthesis > photophosphorylation > photosystem II > repair and reassembly cycle
